MapMan bin: Cell cycle organisation > DNA replication > maturation > DNA ligase (LIG1)
Species: Ceratophyllum demersum
Database: MapMan bin assignment (PLAZA 5.0)
Identifier: 13.2.4.3
Parent bin: Cell cycle organisation > DNA replication > maturation

Genes assigned to this bin (1):
- CDE08G0024
